Pathway: Folate biosynthesis - Staphylococcus piscifermentans
KEGG pathway spic00790
Organism: Staphylococcus piscifermentans (Prokaryotes > Bacteria > Bacilli > Staphylococcus)
Projected from a reference pathway through KEGG orthologs, so not all of it need apply to this organism.
Only part of this genome's gene assignments is listed here.
Class: Metabolism > Metabolism of cofactors and vitamins

PreQ1 biosynthesis, GTP => 7-Aminomethyl-7-deazaguanine (module M00988, complete in this genome):
(1) GTP => Formamidopyrimidine nucleoside triphosphate. GTP + H2O <=> Formamidopyrimidine nucleoside triphosphate (R00428, EC 3.5.4.16). Catalysed by GTP cyclohydrolase IB: folE2 (SAMEA4384060_2293).
(2) Formamidopyrimidine nucleoside triphosphate => 2,5-Diaminopyrimidine nucleoside triphosphate. Formamidopyrimidine nucleoside triphosphate + H2O <=> 2,5-Diaminopyrimidine nucleoside triphosphate + Formate (R05046, EC 3.5.4.16). Catalysed by GTP cyclohydrolase IB: folE2.
(3) 2,5-Diaminopyrimidine nucleoside triphosphate <=> 2,5-Diamino-6-(5'-triphosphoryl-3',4'-trihydroxy-2'-oxopentyl)-amino-4-oxopyrimidine (R05048, EC 3.5.4.16). Catalysed by GTP cyclohydrolase IB: folE2.
(4) 2,5-Diamino-6-(5'-triphosphoryl-3',4'-trihydroxy-2'-oxopentyl)-amino-4-oxopyrimidine => 7,8-Dihydroneopterin 3'-triphosphate. 7,8-Dihydroneopterin 3'-triphosphate + H2O <=> 2,5-Diamino-6-(5'-triphosphoryl-3',4'-trihydroxy-2'-oxopentyl)-amino-4-oxopyrimidine (R04639, EC 3.5.4.16). Catalysed by GTP cyclohydrolase IB: folE2.
(5) 7,8-Dihydroneopterin 3'-triphosphate => 6-Carboxy-5,6,7,8-tetrahydropterin. 7,8-Dihydroneopterin 3'-triphosphate + H2O <=> 6-Carboxy-5,6,7,8-tetrahydropterin + Acetaldehyde + Triphosphate (R09959, EC 4.1.2.50). Catalysed by 6-pyruvoyltetrahydropterin/6-carboxytetrahydropterin synthase: queD (SAMEA4384060_2159).
(6) 6-Carboxy-5,6,7,8-tetrahydropterin => 7-Carboxy-7-carbaguanine. 6-Carboxy-5,6,7,8-tetrahydropterin <=> 7-Carboxy-7-carbaguanine + Ammonia (R10002, EC 4.3.99.3). Catalysed by 7-carboxy-7-deazaguanine synthase: queE (SAMEA4384060_2160).
(7) 7-Carboxy-7-carbaguanine => 7-Cyano-7-carbaguanine. 2 ATP + Ammonia + 7-Carboxy-7-carbaguanine <=> 2 AMP + 2 Diphosphate + 7-Cyano-7-carbaguanine (R09978, EC 6.3.4.20). Catalysed by 7-cyano-7-deazaguanine synthase: queC (SAMEA4384060_2158).
(8) 7-Cyano-7-carbaguanine => 7-Aminomethyl-7-carbaguanine. 7-Aminomethyl-7-carbaguanine + 2 NADP+ <=> 7-Cyano-7-carbaguanine + 2 NADPH + 2 H+ (R07605, EC 1.7.1.13). Catalysed by 7-cyano-7-deazaguanine reductase: queF (SAMEA4384060_2143).

Molybdenum cofactor biosynthesis, GTP => molybdenum cofactor (module M00880, complete in this genome):
(1) GTP => (8S)-3',8-Cyclo-7,8-dihydroguanosine 5'-triphosphate. GTP + S-Adenosyl-L-methionine + Reduced acceptor <=> (8S)-3',8-Cyclo-7,8-dihydroguanosine 5'-triphosphate + 5'-Deoxyadenosine + L-Methionine + Acceptor (R09394, EC 4.1.99.22). Catalysed by GTP 3',8-cyclase: moaA (SAMEA4384060_0772).
(2) (8S)-3',8-Cyclo-7,8-dihydroguanosine 5'-triphosphate => Precursor Z. (8S)-3',8-Cyclo-7,8-dihydroguanosine 5'-triphosphate + H2O <=> Precursor Z + Diphosphate (R11372, EC 4.6.1.17). Catalysed by cyclic pyranopterin monophosphate synthase: moaC (SAMEA4384060_0766).
(3) Precursor Z => Molybdopterin. Precursor Z + 2 Thiocarboxy-[sulfur-carrier protein] <=> Molybdopterin + 2 Sulfur-carrier protein (R09395, EC 2.8.1.12). Catalysed by molybdopterin synthase catalytic subunit: moaE (SAMEA4384060_0769).
(4) Molybdopterin => Adenylated molybdopterin. ATP + Molybdopterin <=> Diphosphate + Adenylated molybdopterin (R09726, EC 2.7.7.75). Catalysed by molybdopterin adenylyltransferase: moaB (SAMEA4384060_0765).
(5) Adenylated molybdopterin => Molybdoenzyme molybdenum cofactor. Adenylated molybdopterin + Molybdate <=> Molybdoenzyme molybdenum cofactor + AMP + H2O (R09735, EC 2.10.1.1). Catalysed by molybdopterin molybdotransferase: moeA (SAMEA4384060_0767).

Tetrahydrofolate biosynthesis, GTP => THF (module M00126, partly present):
(1) GTP => Formamidopyrimidine nucleoside triphosphate. Reaction R00428 (folE2), as in step 1 of module M00988.
(2) Formamidopyrimidine nucleoside triphosphate => 2,5-Diaminopyrimidine nucleoside triphosphate. Reaction R05046 (folE2), as in step 2 of module M00988.
(3) 2,5-Diaminopyrimidine nucleoside triphosphate => 2,5-Diamino-6-(5'-triphosphoryl-3',4'-trihydroxy-2'-oxopentyl)-amino-4-oxopyrimidine. Reaction R05048 (folE2), as in step 3 of module M00988.
(4) 2,5-Diamino-6-(5'-triphosphoryl-3',4'-trihydroxy-2'-oxopentyl)-amino-4-oxopyrimidine => 7,8-Dihydroneopterin 3'-triphosphate. Reaction R04639 (folE2), as in step 4 of module M00988.
(5) 7,8-Dihydroneopterin 3'-triphosphate => Dihydroneopterin phosphate. Reaction R04638.
(6) Dihydroneopterin phosphate => 7,8-Dihydroneopterin. Reaction R04621.
(7) 7,8-Dihydroneopterin => 6-(Hydroxymethyl)-7,8-dihydropterin. 7,8-Dihydroneopterin <=> Glycolaldehyde + 6-(Hydroxymethyl)-7,8-dihydropterin (R03504, EC 4.1.2.25). Catalysed by 7,8-dihydroneopterin aldolase/epimerase/oxygenase: folB (SAMEA4384060_2375).
(8) 6-(Hydroxymethyl)-7,8-dihydropterin => 6-Hydroxymethyl-7,8-dihydropterin diphosphate. ATP + 6-(Hydroxymethyl)-7,8-dihydropterin <=> AMP + 6-Hydroxymethyl-7,8-dihydropterin diphosphate (R03503, EC 2.7.6.3). Catalysed by 2-amino-4-hydroxy-6-hydroxymethyldihydropteridine diphosphokinase: folK (SAMEA4384060_2374).
(9) From the product of step 7: 6-(Hydroxymethyl)-7,8-dihydropterin => Dihydropteroate. 6-(Hydroxymethyl)-7,8-dihydropterin + 4-Aminobenzoate <=> Dihydropteroate + H2O (R03066, EC 2.5.1.15). Catalysed by dihydropteroate synthase: folP (SAMEA4384060_2376).
(10) From the product of step 8: 6-Hydroxymethyl-7,8-dihydropterin diphosphate => Dihydropteroate. 6-Hydroxymethyl-7,8-dihydropterin diphosphate + 4-Aminobenzoate <=> Diphosphate + Dihydropteroate (R03067, EC 2.5.1.15). Catalysed by dihydropteroate synthase: folP.
(11) Dihydropteroate => Dihydrofolate. ATP + Dihydropteroate + L-Glutamate <=> ADP + Orthophosphate + Dihydrofolate (R02237, EC 6.3.2.12, 6.3.2.17). Catalysed by dihydrofolate synthase / folylpolyglutamate synthase: fgs (SAMEA4384060_1299).
(12) Dihydrofolate <=> Tetrahydrofolate. Tetrahydrofolate + NAD+ <=> Dihydrofolate + NADH + H+ (R00936, EC 1.5.1.3). Catalysed by dihydrofolate reductase: dfrA (SAMEA4384060_1503). Alternatively: Tetrahydrofolate + NADP+ <=> Dihydrofolate + NADPH + H+ (R00939, EC 1.5.1.3). Catalysed by dihydrofolate reductase: dfrA.

Further reactions:
- GTP => 2,5-Diamino-6-(5-phospho-D-ribosylamino)pyrimidin-4(3H)-one. GTP + 4 H2O <=> Formate + 2,5-Diamino-6-(5-phospho-D-ribosylamino)pyrimidin-4(3H)-one + 2 Orthophosphate (R00425, EC 3.5.4.25). Catalysed by 3,4-dihydroxy 2-butanone 4-phosphate synthase / GTP cyclohydrolase II: ribA (SAMEA4384060_1193).
- 7,8-Dihydroneopterin 3'-triphosphate => 6-Pyruvoyltetrahydropterin. 7,8-Dihydroneopterin 3'-triphosphate <=> 6-Pyruvoyltetrahydropterin + Triphosphate (R04286, EC 4.2.3.12). Catalysed by 6-pyruvoyltetrahydropterin/6-carboxytetrahydropterin synthase: queD.
- 7,8-Dihydroneopterin => 7,8-Dihydroxanthopterin. 7,8-Dihydroneopterin + Oxygen <=> 7,8-Dihydroxanthopterin + Formate + Glycolaldehyde (R11037, EC 1.13.11.81). Catalysed by 7,8-dihydroneopterin aldolase/epimerase/oxygenase: folB.
- 7,8-Dihydroneopterin <=> 7,8-Dihydromonapterin (R11073, EC 5.1.99.8). Catalysed by 7,8-dihydroneopterin aldolase/epimerase/oxygenase: folB.
- Dihydrofolate <=> Folate. Dihydrofolate + NAD+ <=> Folate + NADH + H+ (R02235, EC 1.5.1.3). Catalysed by dihydrofolate reductase: dfrA.
- Folate => Tetrahydrofolate. Tetrahydrofolate + 2 NAD+ <=> Folate + 2 NADH + 2 H+ (R00937, EC 1.5.1.3). Catalysed by dihydrofolate reductase: dfrA.
- Tetrahydrofolate <=> THF-L-glutamate. ATP + Tetrahydrofolate + L-Glutamate <=> ADP + Orthophosphate + THF-L-glutamate (R00942, EC 6.3.2.17). Catalysed by dihydrofolate synthase / folylpolyglutamate synthase: fgs.
- Folate => Tetrahydrofolate. Tetrahydrofolate + 2 NADP+ <=> Folate + 2 NADPH + 2 H+ (R00940, EC 1.5.1.3). Catalysed by dihydrofolate reductase: dfrA.
- Dihydrofolate <=> Folate. Dihydrofolate + NADP+ <=> Folate + NADPH + H+ (R02236, EC 1.5.1.3). Catalysed by dihydrofolate reductase: dfrA.
- 7,8-Dihydrobiopterin => Tetrahydrobiopterin. Tetrahydrobiopterin + NADP+ <=> 7,8-Dihydrobiopterin + NADPH + H+ (R11765, EC 1.5.1.3). Catalysed by dihydrofolate reductase: dfrA.
- Molybdoenzyme molybdenum cofactor => Guanylyl molybdenum cofactor. Molybdoenzyme molybdenum cofactor + GTP <=> Guanylyl molybdenum cofactor + Diphosphate (R11581, EC 2.7.7.77). Catalysed by molybdenum cofactor guanylyltransferase: mobA (SAMEA4384060_0771).
- Chorismate => 4-Amino-4-deoxychorismate. Chorismate + L-Glutamine <=> 4-Amino-4-deoxychorismate + L-Glutamate (R01716, EC 2.6.1.85). Catalysed by para-aminobenzoate synthetase component II: pabA (SAMEA4384060_2157); para-aminobenzoate synthetase component I: pabB (SAMEA4384060_2156).
- THF-polyglutamate <=> THF-polyglutamate. ATP + THF-polyglutamate(n) + L-Glutamate <=> ADP + Orthophosphate + THF-polyglutamate(n+1) (R04241, EC 6.3.2.17). Catalysed by dihydrofolate synthase / folylpolyglutamate synthase: fgs.

Modules complete in this genome:
- Molybdenum cofactor biosynthesis, GTP => molybdenum cofactor (M00880)
- PreQ1 biosynthesis, GTP => 7-Aminomethyl-7-deazaguanine (M00988)
